Organism: Candidatus Tokpelaia hoelldobleri. Proteins placed by automatic annotation (unreviewed entries).

Sub-pathway: 3-deoxy-D-manno-octulosonate from D-ribulose 5-phosphate
Step 2 of 3: 3-deoxy-8-phosphooctulonate synthase (EC 2.5.1.55). Genes: kdsA (BHV28_06630, A0A1U9JU31)
  D-arabinose 5-phosphate + phosphoenolpyruvate + H2O = 3-deoxy-alpha-D-manno-2-octulosonate-8-phosphate + phosphate [RHEA:14053]

Pathway: 3-deoxy-D-manno-octulosonate biosynthesis (carbohydrate biosynthesis) in Candidatus Tokpelaia hoelldobleri.
